Mycolic acid biosynthesis in Mycobacterium basiliense

Class: Lipid metabolism. Proteins placed by automatic annotation (unreviewed entries).

Member: enoyl-[acyl-carrier-protein] reductase (NADH) (EC 1.3.1.9). Genes: inhA_2 (MB901379_02118, A0A447GDJ9)
  a 2,3-saturated acyl-CoA + NAD(+) = a (2E)-enoyl-CoA + NADH + H(+) [RHEA:18177]
  a 2,3-saturated acyl-[ACP] + NAD(+) = a (2E)-enoyl-[ACP] + NADH + H(+) [RHEA:10240]
Other members. Genes: kasA_1 (MB901379_03010, A0A447GG39), kasB (MB901379_03011, A0A447GG59)
